# Protein modification > glycosylation > O-linked glycosylation > serine/threonine O-linked glycosylation > N-acetylglucosamine transferase (SEC)

Organism: Calamus simplicifolius
Source: MapMan bin assignment (PLAZA 5.0)

Genes assigned to this bin (4):
CALSI_Maker00001570, CALSI_Maker00016108, CALSI_Maker00027191, CALSI_Maker00037816

Identifier: 18.1.2.2.2
Parent bin: Protein modification > glycosylation > O-linked glycosylation > serine/threonine O-linked glycosylation
